Organism: Cytobacillus firmus. Proteins placed by automatic annotation (unreviewed entries).

Member: ethanolamine ammonia-lyase (EC 4.3.1.7). Genes: eutC (DFO70_101378, A0A366K479), eutB (DFO70_101387, A0A366K4B1), eutC (DFO70_101386, A0A366K4G7), eutB (DFO70_101379, A0A366K5L6)
  ethanolamine = acetaldehyde + NH4(+) [RHEA:15313]

Pathway: ethanolamine degradation (amine and polyamine degradation) in Cytobacillus firmus.
